beta-Alanine metabolism - Picosynechococcus sp. PCC 7002
KEGG pathway syp00410
Organism: Picosynechococcus sp. PCC 7002 (Prokaryotes > Bacteria > Cyanobacteriota > Picosynechococcus)
Genes are placed on KEGG's reference pathway by orthology. The organism may not use every step.
Class: Metabolism > Metabolism of other amino acids

Reactions
* beta-Alanine => Pantothenate. ATP + (R)-Pantoate + beta-Alanine <=> AMP + Diphosphate + Pantothenate (R02473, EC 6.3.2.1). Catalysed by pantoate ligase / CMP/dCMP kinase: panC (SYNPCC7002_A0343).
* L-Aspartate => beta-Alanine. L-Aspartate <=> beta-Alanine + CO2 (R00489, EC 4.1.1.11). Catalysed by aspartate 1-decarboxylase: panD (SYNPCC7002_A2530).

Compounds on the reference map, across all species
Acetyl-CoA; L-Aspartate; Malonyl-CoA; beta-Alanine; Propanoyl-CoA; Uracil; L-Histidine; 3-Oxopropanoate; Spermidine; 4-Aminobutanoate; Malonate; Carnosine; 5,6-Dihydrouracil; 4-Aminobutyraldehyde; Spermine; Propynoate; Pantothenate; Propenoyl-CoA; 1,3-Diaminopropane; 3-Hydroxypropanoate; N-Acetyl-beta-alanine; beta-Alanyl-N(pi)-methyl-L-histidine; beta-Alanyl-CoA; 3-Ureidopropionate; D-4'-Phosphopantothenate; Quinolinate; beta-Alanyl-L-arginine; beta-Alanyl-L-lysine; 3-Aminopropanal; 3-Hydroxypropionyl-CoA; beta-Nitropropanoate; 3-Aminopropiononitrile

Related pathways
* Fatty acid biosynthesis; Pyrimidine metabolism; Alanine, aspartate and glutamate metabolism; Arginine and proline metabolism; Cyanoamino acid metabolism; Propanoate metabolism; Pantothenate and CoA biosynthesis
